A KEGG organism pathway
Organism: Austwickia sp. Fred_18-Q3-R57-64_BATAC.85v2 (Prokaryotes > Bacteria > Actinomycetota > Austwickia)
The steps and any description are KEGG's general ones. This genome's genes are matched to them by orthology.

[Reactions]
UDP-glucose => UDP-glucuronate. UDP-glucose + H2O + 2 NAD+ <=> UDP-glucuronate + 2 NADH + 2 H+ (R00286, EC 1.1.1.22). Catalysed by UDPglucose 6-dehydrogenase: IPK37_09640.
D-Glucarate <=> 5-Dehydro-4-deoxy-D-glucarate. D-Glucarate <=> 5-Dehydro-4-deoxy-D-glucarate + H2O (R02752, EC 4.2.1.40). Catalysed by glucarate dehydratase: gudD (IPK37_06095).
D-Glucarate <=> 2-Dehydro-3-deoxy-D-glucarate. D-Glucarate <=> 2-Dehydro-3-deoxy-D-glucarate + H2O (R08056, EC 4.2.1.40). Catalysed by glucarate dehydratase: gudD.
D-Galactarate <=> 5-Dehydro-4-deoxy-D-glucarate. D-Galactarate <=> 5-Dehydro-4-deoxy-D-glucarate + H2O (R05608, EC 4.2.1.42). Catalysed by L-talarate/galactarate dehydratase: IPK37_06075.

This pathway is Ascorbate and aldarate metabolism - Austwickia sp. Fred_18-Q3-R57-64_BATAC.85v2.
KEGG pathway aus00053
Class: Metabolism > Carbohydrate metabolism
